One subsystem of EMBL GEMs Domibacillus antri XD80, a genome-scale metabolic model of Domibacillus antri XD80: 4 reactions and 3 genes.
The model file names no subsystems; reactions are grouped by the subsystem or pathway that their identifiers have in BiGG, VMH, KEGG or MetaCyc, so a group may be only a fragment of its pathway.

- H2O + NMN → Phosphate + N Ribosylnicotinamide C11H15N2O5 in the cytosol. Nicotinamide ribonucleotide phosphohydrolase (EC 3.1.3.5), encoded by WP_075398382.1.
- Phosphate + N Ribosylnicotinamide C11H15N2O5 ⇌ H+ + Nicotinamide + Alpha-D-Ribose 1-phosphate in the cytosol. Purine nucleoside phosphorylase (EC 2.4.2.1), encoded by WP_075397460.1 or WP_075397579.1.
- H+ + Nicotinate + Alpha-D-Ribose 1-phosphate → Phosphate + Nicotinate D-ribonucleoside in the cytosol. Nucleotide phosphatase (EC 2.4.2.1), no gene assigned.
- ATP + Nicotinate D-ribonucleoside → ADP + H+ + Nicotinate D-ribonucleotide in the cytosol. Nicotinate D-ribonucleotide synthase (ATP) (EC 2.7.1.173), encoded by WP_075398382.1.

Subsystem: NAD Metabolism